Pathway: Sulfur relay system - Cololabis saira (Pacific saury)
KEGG pathway csai04122
Organism: Cololabis saira (Pacific saury) (Eukaryotes > Animals > Fishes > other Teleostei)
Genes are placed on KEGG's reference pathway by orthology. The organism may not use every step.
Class: Genetic Information Processing > Folding, sorting and degradation

## Interactions and regulation (reference wiring, genes placed by orthology)
* Key: -> activation, -| inhibition, => induced expression, =| repressed expression, --- binding, -+- dissociation, ..> indirect effect, -/- lost interaction, ... state change.
* nfs1 -> 133421562 [TST]/133421744 [TST]/133452294 [TST]
* 133421562 [TST]/133421744 [TST]/133452294 [TST] -> mocs3
* ctu1 -> ctu2
* nfs1 -> mocs3
* urm1/133424127 [URM1] -> mocs3
* 133454801 [MOCS2B] --- mocs3

## Genes
* 133421562: 3-mercaptopyruvate sulfurtransferase-like [K01011; EC 2.8.1.1, 2.8.1.2]
* 133421744: 3-mercaptopyruvate sulfurtransferase-like [K01011; EC 2.8.1.1, 2.8.1.2]
* 133452294: 3-mercaptopyruvate sulfurtransferase-like [K01011; EC 2.8.1.1, 2.8.1.2]
* 133454801: molybdopterin synthase catalytic subunit isoform X1 [K03635; EC 2.8.1.12]
* nfs1 (133448453): cysteine desulfurase [K04487; EC 2.8.1.7]
* mocs3 (133462035): adenylyltransferase and sulfurtransferase [K11996; EC 2.7.7.80, 2.8.1.11]
* 133424127: ubiquitin related modifier 1 [K12161]
* urm1 (133454687): ubiquitin related modifier 1 [K12161]
* ctu1 (133450892): cytoplasmic tRNA 2-thiolation protein 1 [K14168; EC 2.7.7.-]
* ctu2 (133463667): cytoplasmic tRNA 2-thiolation protein 2 [K14169]
